Pathway: Chlorocyclohexane and chlorobenzene degradation - Achromobacter mucicolens
KEGG pathway amui00361
Organism: Achromobacter mucicolens (Prokaryotes > Bacteria > Betaproteobacteria > Achromobacter)
Projected from a reference pathway through KEGG orthologs, so not all of it need apply to this organism.
Only part of this genome's gene assignments is listed here.
Class: Metabolism > Xenobiotics biodegradation and metabolism

[Reactions]
- 4-Chlorocatechol => 3-Chloro-cis,cis-muconate. 4-Chlorocatechol + Oxygen <=> 3-Chloro-cis,cis-muconate (R04258, EC 1.13.11.1). Catalysed by catechol 1,2-dioxygenase: catA (PE062_18445).
- Tetrachlorocatechol => Tetrachloro-cis,cis-muconate. Tetrachlorocatechol + Oxygen <=> Tetrachloro-cis,cis-muconate (R09134, EC 1.13.11.1). Catalysed by catechol 1,2-dioxygenase: catA.
